Organism: Capsicum annuum
Source: MapMan bin assignment (PLAZA 5.0)

Genes assigned to this bin (2):
- CAN.G380.10
- CAN.G771.7

MapMan bin: RNA biosynthesis > transcriptional regulation > transcriptional repression > PPD-KIX repressor complex > component PEAPOD
Identifier: 15.5.51.7.1
Parent bin: RNA biosynthesis > transcriptional regulation > transcriptional repression > PPD-KIX repressor complex
